# Ovol1
Organism: Rattus norvegicus (translated from human by orthology)
Evidence: text mining, prediction, high-throughput screens or automatic expansion of pathway diagrams; not curated as such by hand
Identifier: D4A445

Text-mined or predicted regulation:
A0A8I5ZY95 induces transcription of Ovol1 [ExTRI; PMID 17311813]
Myc (Myc proto-oncogene protein) induces transcription of Ovol1 [ExTRI; PMID 16636146]
Neurog3 induces transcription of Ovol1 [ExTRI, GEREDB; PMID 19882138]
Transcription factors without a cited paper, each regulates transcription of Ovol1: A0A8I5ZMQ8, Egr1, Esr1, Gata3, Mitf, Tfap2c [PAZAR, DoRothEA confidence D]; Foxa1, Hnf4a [ARACNe-GTEx, PAZAR, DoRothEA confidence D]; Mbd2, Sox9 [ReMap, DoRothEA confidence D]